Regulon: Kaladp0016s0148 targets (part 3 of 4)
Species: Kalanchoe laxiflora
Database: PlantRegMap
Method: promoter scan with the factor's binding motif, no further support

Genes with the motif in their promoter, continued:
Kaladp0055s0017, Kaladp0083s0074, Kaladp0076s0186, Kaladp0068s0189, Kaladp0011s0837, Kaladp0266s0005, Kaladp0044s0086, Kaladp0058s0406, Kaladp0058s0178, Kaladp0004s0035, Kaladp0030s0003, Kaladp0084s0023, Kaladp1244s0002, Kaladp0049s0054, Kaladp0032s0085, Kaladp0877s0006, Kaladp0042s0381, Kaladp0026s0133, Kaladp0088s0014, Kaladp0867s0020, Kaladp0039s0049, Kaladp0053s0022, Kaladp0095s0627, Kaladp0094s0099, Kaladp0072s0033,
Kaladp0024s0816, Kaladp0039s0455, Kaladp0053s0070, Kaladp0042s0216, Kaladp0131s0004, Kaladp0088s0068, Kaladp1275s0003, Kaladp0033s0323, Kaladp0091s0051, Kaladp0040s0500, Kaladp1295s0018, Kaladp0031s0050, Kaladp0050s0109, Kaladp0064s0060, Kaladp0024s0079, Kaladp0086s0015, Kaladp0046s0085, Kaladp0006s0094, Kaladp0011s1088, Kaladp0100s0009, Kaladp0060s0094, Kaladp0032s0435, Kaladp0031s0129, Kaladp0007s0093, Kaladp0748s0007,
Kaladp0055s0346, Kaladp0039s0104, Kaladp0058s0263, Kaladp0863s0029, Kaladp0059s0340, Kaladp0024s0276, Kaladp0058s0183, Kaladp0622s0001, Kaladp0024s0733, Kaladp0008s0903, Kaladp0021s0097, Kaladp1221s0017, Kaladp0011s0493, Kaladp0035s0006, Kaladp0032s0110, Kaladp0131s0005, Kaladp0515s0021, Kaladp0062s0091, Kaladp0037s0141, Kaladp0098s0229, Kaladp0045s0386, Kaladp0012s0074, Kaladp0515s0083, Kaladp0008s0809, Kaladp0809s0142,
Kaladp0922s0001, Kaladp0039s0157, Kaladp0095s0247, Kaladp0020s0079, Kaladp0043s0039, Kaladp0046s0317, Kaladp0046s0001, Kaladp0011s0749, Kaladp0073s0096, Kaladp0051s0095, Kaladp0094s0044, Kaladp0058s0056, Kaladp0037s0378, Kaladp0102s0069, Kaladp0006s0052, Kaladp0022s0098, Kaladp0081s0378, Kaladp0008s0589, Kaladp0050s0304, Kaladp0039s0708, Kaladp1201s0007, Kaladp0022s0172, Kaladp0058s0281, Kaladp0101s0080, Kaladp0515s0078,
Kaladp0047s0180, Kaladp0996s0011, Kaladp0521s0001, Kaladp0062s0203, Kaladp0008s0141, Kaladp0045s0102, Kaladp0037s0147, Kaladp0081s0396, Kaladp0058s0101, Kaladp0008s0005, Kaladp0674s0127, Kaladp0009s0005, Kaladp0055s0432, Kaladp0098s0156, Kaladp0001s0232, Kaladp0058s0201, Kaladp0071s0099, Kaladp0250s0005, Kaladp0031s0029, Kaladp0085s0018, Kaladp1324s0038, Kaladp0039s0624, Kaladp0921s0018, Kaladp0095s0477, Kaladp0075s0071,
Kaladp0092s0052, Kaladp0085s0023, Kaladp0011s0582, Kaladp0058s0637, Kaladp0099s0119, Kaladp0023s0033, Kaladp0071s0019, Kaladp0058s0037, Kaladp0033s0157, Kaladp0095s0626, Kaladp0070s0033, Kaladp1310s0002, Kaladp0101s0091, Kaladp1001s0003, Kaladp0016s0148, Kaladp0035s0046, Kaladp0048s0897, Kaladp0094s0066, Kaladp0041s0013, Kaladp0045s0527, Kaladp0809s0101, Kaladp0095s0202, Kaladp0040s0311, Kaladp0055s0241, Kaladp0045s0118,
Kaladp0005s0003, Kaladp0068s0213, Kaladp0050s0049, Kaladp0058s0613, Kaladp0003s0052, Kaladp0076s0172, Kaladp0064s0165, Kaladp0808s0028, Kaladp0016s0186, Kaladp1221s0015, Kaladp0061s0125, Kaladp0058s0416, Kaladp0060s0104, Kaladp0092s0135, Kaladp0061s0074, Kaladp0029s0111, Kaladp0068s0070, Kaladp0011s0057, Kaladp0011s0006, Kaladp0015s0079, Kaladp0072s0023, Kaladp0008s0274, Kaladp0040s0418, Kaladp0009s0038, Kaladp0079s0121,
Kaladp0016s0086, Kaladp0024s0935, Kaladp0536s0006, Kaladp0891s0006, Kaladp0037s0497, Kaladp0101s0265, Kaladp0032s0038, Kaladp0067s0278, Kaladp0072s0019, Kaladp0047s0268, Kaladp0062s0135, Kaladp0016s0043, Kaladp0319s0003, Kaladp0011s0368, Kaladp0031s0056, Kaladp0100s0011, Kaladp0868s0029, Kaladp0024s0758, Kaladp0042s0053, Kaladp0100s0113, Kaladp0515s0042, Kaladp0039s0503, Kaladp0071s0403, Kaladp0011s0192, Kaladp0060s0177,
Kaladp0049s0075, Kaladp0761s0002, Kaladp0045s0442, Kaladp0476s0017, Kaladp0066s0059, Kaladp0071s0365, Kaladp0008s0428, Kaladp0100s0083, Kaladp0031s0054, Kaladp0011s0010, Kaladp0100s0108, Kaladp0081s0042, Kaladp0033s0260, Kaladp0038s0148, Kaladp0052s0004, Kaladp0071s0342, Kaladp0036s0005, Kaladp0004s0006, Kaladp0040s0052, Kaladp0011s0171, Kaladp0050s0017, Kaladp0055s0551, Kaladp0071s0191, Kaladp0011s1348, Kaladp0024s0619,
Kaladp0003s0167, Kaladp0674s0033, Kaladp0001s0053, Kaladp0067s0118, Kaladp0490s0008, Kaladp0038s0135, Kaladp0072s0078, Kaladp0024s0018, Kaladp0058s0063, Kaladp0011s0930, Kaladp0053s0259, Kaladp0058s0279, Kaladp0040s0369, Kaladp0045s0413, Kaladp0048s0150, Kaladp0867s0040, Kaladp0008s0661, Kaladp0108s0001, Kaladp0022s0160, Kaladp0418s0022, Kaladp0032s0192, Kaladp0045s0404, Kaladp0055s0375, Kaladp0011s0072, Kaladp0067s0011,
Kaladp0008s0032, Kaladp0515s0016, Kaladp0041s0058, Kaladp0043s0071, Kaladp0040s0568, Kaladp0043s0003, Kaladp0053s0382, Kaladp0003s0137, Kaladp0056s0060, Kaladp0515s0168, Kaladp0011s0026, Kaladp0011s1354, Kaladp0047s0215, Kaladp0023s0078, Kaladp1178s0002, Kaladp0058s0166, Kaladp0085s0038, Kaladp0039s0445, Kaladp0058s0271, Kaladp0024s0332, Kaladp0055s0304, Kaladp0060s0054, Kaladp0080s0138, Kaladp0095s0840, Kaladp0008s0491,
Kaladp0039s0125, Kaladp0001s0023, Kaladp0006s0032, Kaladp0026s0092, Kaladp0395s0034, Kaladp0057s0005, Kaladp0025s0007, Kaladp0057s0029, Kaladp1324s0006, Kaladp0032s0268, Kaladp0011s0507, Kaladp0034s0134, Kaladp0066s0089, Kaladp0877s0003, Kaladp0027s0019, Kaladp0095s0676, Kaladp0068s0261, Kaladp0457s0003, Kaladp0093s0132, Kaladp0058s0109, Kaladp0016s0371, Kaladp0001s0262, Kaladp0070s0156, Kaladp0110s0012, Kaladp0101s0048,
Kaladp0010s0222, Kaladp0046s0211, Kaladp0046s0199, Kaladp0012s0039, Kaladp0054s0044, Kaladp0926s0009, Kaladp0042s0338, Kaladp0039s0067, Kaladp0040s0577, Kaladp0039s0332, Kaladp0043s0241, Kaladp0032s0209, Kaladp0048s0273, Kaladp0039s0315, Kaladp0050s0092, Kaladp0071s0187, Kaladp0062s0190, Kaladp0040s0313, Kaladp0024s0532, Kaladp0060s0181, Kaladp0060s0340, Kaladp0912s0005, Kaladp0053s0030, Kaladp0074s0039, Kaladp0536s0003,
Kaladp0375s0011, Kaladp0038s0007, Kaladp0008s0321, Kaladp0048s0672, Kaladp0066s0117, Kaladp0095s0248, Kaladp0089s0088, Kaladp0040s0124, Kaladp0367s0001, Kaladp0061s0085, Kaladp0016s0122, Kaladp0025s0046, Kaladp0050s0002, Kaladp0082s0024, Kaladp0031s0015, Kaladp0515s0161, Kaladp0036s0115, Kaladp0083s0014, Kaladp0060s0301, Kaladp0325s0005, Kaladp0039s0051, Kaladp0101s0270, Kaladp0011s0583, Kaladp0039s0342, Kaladp0022s0013,
Kaladp0809s0095, Kaladp0059s0332, Kaladp0102s0038, Kaladp0076s0132, Kaladp0024s0331, Kaladp0029s0099, Kaladp0011s1299, Kaladp0092s0105, Kaladp0059s0162, Kaladp0055s0181, Kaladp0024s0515, Kaladp0863s0033, Kaladp0047s0178, Kaladp0674s0119, Kaladp0046s0257, Kaladp0262s0025, Kaladp0093s0030, Kaladp0036s0119, Kaladp0039s0407, Kaladp1184s0001, Kaladp0095s0511, Kaladp0016s0080, Kaladp1221s0006, Kaladp0011s0326, Kaladp0019s0134,
Kaladp0022s0031, Kaladp0016s0353, Kaladp0034s0131, Kaladp0024s0190, Kaladp0095s0099, Kaladp0060s0342, Kaladp0042s0064, Kaladp0042s0363, Kaladp0050s0160, Kaladp0083s0050, Kaladp0008s0572, Kaladp0087s0070, Kaladp0001s0307, Kaladp0011s0145, Kaladp0031s0134, Kaladp0062s0084, Kaladp0064s0009, Kaladp0195s0007, Kaladp0208s0010, Kaladp0053s0420, Kaladp0007s0024, Kaladp0040s0692, Kaladp0024s0818, Kaladp0094s0112, Kaladp0019s0054,
Kaladp0095s0395, Kaladp0015s0066, Kaladp0008s0059, Kaladp0045s0156, Kaladp0062s0059, Kaladp0027s0021, Kaladp0040s0047, Kaladp0515s0200, Kaladp0011s0443, Kaladp0062s0164, Kaladp0058s0250, Kaladp0039s0250, Kaladp0042s0217, Kaladp0043s0075, Kaladp0039s0285, Kaladp0822s0001, Kaladp0061s0071, Kaladp0808s0059, Kaladp0080s0125, Kaladp0020s0110, Kaladp0100s0118, Kaladp0048s0345, Kaladp0011s0693, Kaladp0029s0129, Kaladp0053s0504,
Kaladp0039s0692, Kaladp0055s0149, Kaladp0005s0048, Kaladp0058s0503, Kaladp0095s0503, Kaladp0098s0212, Kaladp0008s0547, Kaladp0068s0181, Kaladp0057s0098, Kaladp0058s0028, Kaladp0032s0361, Kaladp0011s0904, Kaladp0076s0244, Kaladp0055s0272, Kaladp0079s0056, Kaladp0395s0043, Kaladp0055s0363, Kaladp0039s0030, Kaladp0192s0049, Kaladp1182s0008, Kaladp0076s0037, Kaladp0022s0238, Kaladp1129s0009, Kaladp0008s0465, Kaladp0955s0014,
Kaladp0076s0057, Kaladp0043s0008, Kaladp0060s0252, Kaladp0039s0305, Kaladp0008s0436, Kaladp0016s0362, Kaladp0050s0013, Kaladp0515s0011, Kaladp0083s0058, Kaladp0008s0682, Kaladp0081s0397, Kaladp0032s0347, Kaladp0011s0581, Kaladp0011s0602, Kaladp0350s0001, Kaladp0008s0319, Kaladp0011s1293, Kaladp0022s0250, Kaladp0057s0149, Kaladp1038s0007, Kaladp0037s0303, Kaladp0053s0369, Kaladp0079s0034, Kaladp0015s0017, Kaladp0833s0001,
Kaladp0048s0963, Kaladp0067s0256, Kaladp0062s0173, Kaladp0036s0010, Kaladp0045s0135, Kaladp0051s0070, Kaladp0094s0088, Kaladp0046s0068, Kaladp1144s0007, Kaladp0029s0130, Kaladp0630s0064, Kaladp0192s0045, Kaladp0039s0458, Kaladp0030s0009, Kaladp0019s0039, Kaladp0041s0056, Kaladp0515s0231, Kaladp0536s0001, Kaladp0008s0734, Kaladp0098s0236, Kaladp0045s0313, Kaladp0674s0023, Kaladp0045s0011, Kaladp0009s0042, Kaladp0048s0019,
Kaladp0024s0851, Kaladp0033s0262, Kaladp0047s0121, Kaladp0262s0009, Kaladp0042s0046, Kaladp0008s0172, Kaladp0072s0046, Kaladp0078s0011, Kaladp0034s0030, Kaladp0809s0057, Kaladp0008s0605, Kaladp0515s0105, Kaladp0007s0017, Kaladp0042s0286, Kaladp0076s0340, Kaladp0045s0265, Kaladp0055s0327, Kaladp0086s0041, Kaladp0756s0004, Kaladp0066s0060, Kaladp0032s0234, Kaladp0050s0241, Kaladp0082s0079, Kaladp0059s0169, Kaladp0766s0007,
Kaladp0048s0731, Kaladp0039s0017, Kaladp0032s0258, Kaladp0044s0103, Kaladp0058s0058, Kaladp1319s0030, Kaladp0033s0268, Kaladp0101s0273, Kaladp0036s0046, Kaladp0007s0099, Kaladp0048s0856, Kaladp0011s0074, Kaladp0019s0110, Kaladp0093s0084, Kaladp0050s0288, Kaladp0033s0238, Kaladp0034s0079, Kaladp0515s0183, Kaladp0095s0342, Kaladp0760s0002, Kaladp0037s0212, Kaladp0045s0395, Kaladp0095s0366, Kaladp0059s0050, Kaladp0032s0311,
Kaladp0010s0067, Kaladp0048s0161, Kaladp0033s0337, Kaladp0041s0055, Kaladp0095s0621, Kaladp0481s0007, Kaladp0748s0018, Kaladp0045s0486, Kaladp0053s0087, Kaladp0095s0647, Kaladp1207s0007, Kaladp0087s0017, Kaladp0472s0029, Kaladp0061s0165, Kaladp0016s0037, Kaladp0046s0337, Kaladp0748s0013, Kaladp0007s0051, Kaladp0059s0241, Kaladp0053s0075, Kaladp0210s0001, Kaladp0068s0187, Kaladp0008s0629, Kaladp0011s0879, Kaladp0024s0256,
Kaladp0059s0064, Kaladp0053s0581, Kaladp0096s0072, Kaladp0016s0313, Kaladp0076s0078, Kaladp0395s0005, Kaladp0648s0003, Kaladp0037s0269, Kaladp0089s0114, Kaladp0045s0027, Kaladp0020s0036, Kaladp0045s0323, Kaladp0399s0002, Kaladp0033s0025, Kaladp0040s0252, Kaladp0010s0072, Kaladp0045s0401, Kaladp0099s0039, Kaladp0081s0237, Kaladp0032s0141, Kaladp0809s0107, Kaladp1221s0007, Kaladp0964s0032, Kaladp0164s0001, Kaladp0024s0651,
Kaladp0042s0048, Kaladp0040s0292, Kaladp0095s0389, Kaladp1228s0009, Kaladp0030s0040, Kaladp0034s0063, Kaladp0046s0120, Kaladp0080s0159, Kaladp0060s0208, Kaladp0039s0026, Kaladp0061s0153, Kaladp0040s0017, Kaladp0082s0199, Kaladp0100s0062, Kaladp0081s0258, Kaladp0067s0050, Kaladp0079s0144, Kaladp0055s0184, Kaladp0010s0025, Kaladp0046s0183, Kaladp0045s0112, Kaladp0040s0191, Kaladp1221s0027, Kaladp0010s0030, Kaladp0062s0014,
Kaladp0050s0182, Kaladp0048s0290, Kaladp0033s0175, Kaladp0089s0032, Kaladp0003s0040, Kaladp0019s0053, Kaladp0036s0303, Kaladp0040s0571, Kaladp0039s0487, Kaladp0039s0604, Kaladp0032s0219, Kaladp0100s0022, Kaladp0039s0484, Kaladp0059s0331, Kaladp0067s0299, Kaladp0043s0010, Kaladp0068s0190, Kaladp0515s0081, Kaladp0020s0197, Kaladp0550s0073, Kaladp0102s0138, Kaladp0089s0033, Kaladp0828s0001, Kaladp0054s0073, Kaladp0053s0577,
Kaladp0351s0025, Kaladp0058s0085, Kaladp0033s0197, Kaladp0046s0179, Kaladp0101s0070, Kaladp0671s0014, Kaladp0032s0023, Kaladp0015s0060, Kaladp0009s0008, Kaladp0054s0077, Kaladp0046s0224, Kaladp0095s0305, Kaladp0868s0027, Kaladp0024s0541, Kaladp0260s0003, Kaladp0019s0076, Kaladp0369s0001, Kaladp0016s0129, Kaladp0072s0027, Kaladp0088s0023, Kaladp0040s0698, Kaladp0087s0142, Kaladp0094s0151, Kaladp0057s0006, Kaladp0844s0012,
Kaladp0048s0504, Kaladp0748s0042, Kaladp0011s0994, Kaladp0808s0050, Kaladp0040s0256, Kaladp0079s0003, Kaladp0040s0628, Kaladp0058s0619, Kaladp0068s0287, Kaladp0039s0590, Kaladp0026s0170, Kaladp0024s0682, Kaladp0021s0086, Kaladp0048s0511, Kaladp0037s0430, Kaladp0082s0178, Kaladp0073s0134, Kaladp1038s0010, Kaladp0192s0037, Kaladp0057s0047, Kaladp0059s0199, Kaladp0262s0019, Kaladp0078s0039, Kaladp0011s1188, Kaladp0052s0027,
Kaladp0042s0144, Kaladp0071s0219, Kaladp0024s0495, Kaladp0047s0258, Kaladp0053s0146, Kaladp0001s0058, Kaladp0030s0116, Kaladp0045s0389, Kaladp0022s0227, Kaladp0001s0009, Kaladp0024s0434, Kaladp0033s0184, Kaladp0055s0080, Kaladp0080s0017, Kaladp0042s0136, Kaladp0102s0054, Kaladp0076s0293, Kaladp0043s0007, Kaladp0008s0031, Kaladp1183s0002, Kaladp0065s0007, Kaladp0064s0099, Kaladp0033s0278, Kaladp0072s0040, Kaladp0048s0895,
Kaladp1217s0001, Kaladp0068s0204, Kaladp0051s0001, Kaladp0048s0664, Kaladp0036s0266, Kaladp0081s0398, Kaladp0095s0113, Kaladp0040s0121, Kaladp0001s0107, Kaladp0028s0093, Kaladp0060s0017, Kaladp0011s1224, Kaladp0037s0301, Kaladp0967s0025, Kaladp0066s0073, Kaladp0053s0025, Kaladp0011s0966, Kaladp0095s0083, Kaladp0046s0145, Kaladp0095s0411, Kaladp0022s0173, Kaladp0055s0096, Kaladp0053s0177, Kaladp0045s0289, Kaladp0033s0311,
Kaladp0082s0081, Kaladp0071s0355, Kaladp0081s0101, Kaladp0048s0645, Kaladp0099s0102, Kaladp0024s0941, Kaladp0048s0975, Kaladp0032s0197, Kaladp0071s0236, Kaladp0056s0031, Kaladp0515s0149, Kaladp0011s0213, Kaladp0076s0251, Kaladp1260s0012, Kaladp0055s0372, Kaladp0047s0052, Kaladp0011s0905, Kaladp0015s0147, Kaladp0001s0078, Kaladp0002s0069, Kaladp0056s0121, Kaladp0065s0013, Kaladp0766s0006, Kaladp0921s0005, Kaladp0040s0671,
Kaladp0015s0108, Kaladp0418s0035, Kaladp0045s0499, Kaladp0001s0062, Kaladp0033s0244, Kaladp0055s0223, Kaladp0878s0020, Kaladp0002s0064, Kaladp0001s0071, Kaladp0057s0039, Kaladp1192s0002, Kaladp0066s0067, Kaladp0045s0131, Kaladp0488s0008, Kaladp0011s0049, Kaladp0076s0179, Kaladp0056s0025, Kaladp0091s0158, Kaladp0024s0953, Kaladp0674s0025, Kaladp0013s0030, Kaladp0058s0395, Kaladp0640s0002, Kaladp0032s0170, Kaladp0472s0013,
Kaladp0055s0509, Kaladp0059s0137, Kaladp0076s0407, Kaladp0011s0910, Kaladp0028s0028, Kaladp0070s0063, Kaladp0002s0071, Kaladp0048s0483, Kaladp0061s0145, Kaladp0039s0539, Kaladp0087s0178, Kaladp0101s0253, Kaladp0067s0079, Kaladp0094s0034, Kaladp0840s0021, Kaladp0048s0346, Kaladp0808s0015, Kaladp0095s0418, Kaladp0031s0071, Kaladp0010s0061, Kaladp0515s0100, Kaladp0046s0238, Kaladp0002s0088, Kaladp0007s0065, Kaladp0080s0086,
Kaladp0023s0041, Kaladp0069s0081, Kaladp0033s0318, Kaladp0095s0120, Kaladp0008s0169, Kaladp0019s0052, Kaladp0026s0049, Kaladp0018s0250, Kaladp0068s0039, Kaladp0076s0209, Kaladp0011s0600, Kaladp0053s0334, Kaladp0036s0135, Kaladp0674s0069, Kaladp0089s0029, Kaladp0030s0060, Kaladp0080s0004, Kaladp0066s0070, Kaladp0076s0363, Kaladp0059s0291, Kaladp0018s0213, Kaladp1213s0008, Kaladp0011s1209, Kaladp0025s0020, Kaladp0040s0531,
Kaladp0577s0003, Kaladp0026s0102, Kaladp0055s0453, Kaladp0099s0034, Kaladp0016s0156, Kaladp0039s0254, Kaladp0066s0116, Kaladp0022s0065, Kaladp0020s0122, Kaladp0043s0054, Kaladp0086s0008, Kaladp0266s0026, Kaladp0561s0001, Kaladp0101s0254, Kaladp0064s0113, Kaladp0393s0011, Kaladp0048s0373, Kaladp0050s0170, Kaladp0740s0006, Kaladp0011s0654, Kaladp0011s1065, Kaladp0036s0234, Kaladp0024s0533, Kaladp0101s0015, Kaladp0042s0333,
Kaladp0016s0359, Kaladp0055s0438, Kaladp0037s0004, Kaladp0061s0036, Kaladp0061s0060, Kaladp0047s0012, Kaladp0520s0018, Kaladp0068s0273, Kaladp0674s0101, Kaladp0048s0127, Kaladp0082s0047, Kaladp0087s0112, Kaladp0051s0030, Kaladp0095s0410, Kaladp0095s0646, Kaladp0064s0134, Kaladp0011s1135, Kaladp0042s0115, Kaladp0056s0091, Kaladp0043s0074, Kaladp0055s0173, Kaladp0515s0115, Kaladp0101s0046, Kaladp0577s0025, Kaladp0013s0036,
Kaladp0060s0483, Kaladp1129s0035, Kaladp0538s0004, Kaladp0045s0312, Kaladp0012s0052, Kaladp0047s0047, Kaladp0055s0392, Kaladp0062s0200, Kaladp0036s0192, Kaladp0040s0359, Kaladp0018s0223, Kaladp0071s0081, Kaladp0037s0029, Kaladp0010s0124, Kaladp0076s0421, Kaladp0081s0159, Kaladp0062s0116, Kaladp0070s0167, Kaladp0006s0070, Kaladp0824s0010, Kaladp0074s0029, Kaladp0062s0171, Kaladp0053s0534, Kaladp0102s0053, Kaladp0048s0076,
Kaladp0082s0010, Kaladp0053s0009, Kaladp0926s0001, Kaladp0076s0325, Kaladp0067s0085, Kaladp0030s0130, Kaladp1182s0003, Kaladp0040s0175, Kaladp0733s0002, Kaladp0102s0080, Kaladp0011s0158, Kaladp0011s0028, Kaladp0008s0857, Kaladp0058s0320, Kaladp1192s0009, Kaladp0059s0186, Kaladp0081s0039, Kaladp0674s0136, Kaladp0039s0430, Kaladp0046s0321, Kaladp0042s0341, Kaladp0040s0451, Kaladp0046s0328, Kaladp0014s0002, Kaladp0082s0140,
Kaladp0024s0430, Kaladp0068s0069, Kaladp0094s0109, Kaladp0016s0117, Kaladp0067s0271, Kaladp0090s0086, Kaladp1006s0032, Kaladp0053s0330, Kaladp0068s0357, Kaladp0037s0444, Kaladp0011s0063, Kaladp0016s0310, Kaladp0069s0042, Kaladp0015s0179, Kaladp0032s0307, Kaladp0029s0127, Kaladp0015s0149, Kaladp0060s0496, Kaladp0031s0043, Kaladp0045s0154, Kaladp0008s0565, Kaladp0053s0484, Kaladp1144s0001, Kaladp0878s0051, Kaladp0048s0146,
Kaladp0053s0529, Kaladp0095s0441, Kaladp0442s0002, Kaladp0039s0768, Kaladp0039s0338, Kaladp0006s0041, Kaladp0840s0009, Kaladp0060s0184, Kaladp0011s1024, Kaladp0747s0016, Kaladp0008s0435, Kaladp0058s0616, Kaladp0080s0023, Kaladp0039s0562, Kaladp0036s0253, Kaladp0001s0143, Kaladp0068s0348, Kaladp0095s0290, Kaladp0092s0194, Kaladp0084s0061, Kaladp0048s0433, Kaladp1295s0007, Kaladp1222s0022, Kaladp0071s0101, Kaladp0024s0210,
Kaladp0747s0026, Kaladp0059s0161, Kaladp0039s0580, Kaladp0032s0257, Kaladp0060s0097, Kaladp0042s0252, Kaladp0102s0063, Kaladp0016s0005, Kaladp0084s0079, Kaladp0967s0020, Kaladp0040s0659, Kaladp0037s0520, Kaladp0033s0178, Kaladp1109s0012, Kaladp0081s0130, Kaladp0442s0033, Kaladp0051s0058, Kaladp0086s0028, Kaladp0042s0380, Kaladp0003s0136, Kaladp0047s0063, Kaladp0008s0438, Kaladp0037s0425, Kaladp0044s0013, Kaladp0069s0049,
Kaladp0039s0572, Kaladp0024s0699, Kaladp0016s0324, Kaladp0050s0004, Kaladp0028s0068, Kaladp0048s0773, Kaladp0029s0064, Kaladp0039s0070, Kaladp0878s0004, Kaladp0515s0076, Kaladp0083s0007, Kaladp0037s0481, Kaladp1310s0004, Kaladp0040s0106, Kaladp0079s0113, Kaladp0053s0107, Kaladp0011s0830, Kaladp0930s0001, Kaladp0040s0404, Kaladp0058s0426, Kaladp0457s0006, Kaladp1308s0003, Kaladp0071s0271, Kaladp0042s0035, Kaladp0081s0010,
Kaladp0059s0007, Kaladp0066s0011, Kaladp0068s0093, Kaladp0024s0287, Kaladp0809s0125, Kaladp0008s0291, Kaladp0024s0024, Kaladp0095s0695, Kaladp0084s0037, Kaladp0392s0001, Kaladp0091s0113, Kaladp0059s0168, Kaladp0070s0099, Kaladp0096s0133, Kaladp0011s0606, Kaladp0032s0078, Kaladp0050s0094, Kaladp0582s0001, Kaladp0050s0197, Kaladp0095s0127, Kaladp0055s0458, Kaladp0089s0075, Kaladp0085s0022, Kaladp0666s0042, Kaladp0809s0096,
Kaladp0863s0012, Kaladp0020s0181, Kaladp0024s0865, Kaladp0039s0199, Kaladp0045s0179, Kaladp0072s0042, Kaladp0023s0065, Kaladp0098s0151, Kaladp0058s0298, Kaladp0481s0012, Kaladp0081s0105, Kaladp0051s0056, Kaladp0050s0043, Kaladp0042s0389, Kaladp0024s0888, Kaladp0081s0395, Kaladp1129s0004, Kaladp0095s0658, Kaladp0011s0721, Kaladp0062s0047, Kaladp0073s0010, Kaladp0011s1345, Kaladp0087s0071, Kaladp0060s0242, Kaladp0070s0071,
Kaladp0071s0426, Kaladp0065s0011, Kaladp1295s0026, Kaladp0040s0708, Kaladp0058s0168, Kaladp0060s0032, Kaladp0078s0029, Kaladp0607s0051, Kaladp0035s0028, Kaladp0033s0324, Kaladp0089s0118, Kaladp0048s0660, Kaladp0016s0079, Kaladp0020s0123, Kaladp0071s0453, Kaladp0067s0150, Kaladp0064s0088, Kaladp0055s0013, Kaladp0047s0259, Kaladp0040s0551, Kaladp0626s0002, Kaladp0058s0286, Kaladp0071s0397, Kaladp0037s0002, Kaladp0024s0285,
Kaladp0024s0499, Kaladp0069s0113, Kaladp0060s0040, Kaladp0101s0012, Kaladp0001s0198, Kaladp0008s0196, Kaladp0062s0150, Kaladp1221s0024, Kaladp0808s0001, Kaladp0067s0229, Kaladp0024s0216, Kaladp0050s0113, Kaladp0032s0151, Kaladp0090s0012, Kaladp0067s0151, Kaladp0019s0119, Kaladp0008s0592, Kaladp0824s0023, Kaladp0921s0012, Kaladp0868s0038, Kaladp0095s0669, Kaladp0034s0001, Kaladp0008s0631, Kaladp0016s0192, Kaladp0086s0037,
Kaladp0040s0349, Kaladp0066s0095, Kaladp0045s0057, Kaladp0053s0454, Kaladp0490s0002, Kaladp0055s0086, Kaladp0069s0014, Kaladp0040s0093, Kaladp0031s0148, Kaladp0192s0034, Kaladp0045s0225, Kaladp0055s0238, Kaladp0010s0209, Kaladp0007s0070, Kaladp0039s0356, Kaladp0036s0017, Kaladp0024s0923, Kaladp0048s0307, Kaladp0011s0253, Kaladp0011s0934, Kaladp0053s0605, Kaladp0034s0103, Kaladp0042s0060, Kaladp0048s0898, Kaladp0052s0012,
Kaladp0607s0014, Kaladp0089s0097, Kaladp0630s0023, Kaladp0045s0336, Kaladp0740s0008, Kaladp0100s0035, Kaladp0032s0112, Kaladp0001s0281, Kaladp0042s0051, Kaladp0037s0208, Kaladp0021s0095, Kaladp0073s0116, Kaladp0062s0096, Kaladp0585s0002, Kaladp0028s0018, Kaladp0055s0366, Kaladp0039s0243, Kaladp0047s0116, Kaladp0060s0280, Kaladp1228s0010, Kaladp0034s0081, Kaladp0808s0065, Kaladp0032s0137, Kaladp0050s0063, Kaladp0048s0318,
Kaladp0039s0294, Kaladp0053s0287, Kaladp0071s0322, Kaladp0019s0095, Kaladp0008s0681, Kaladp0011s1044, Kaladp0048s0646, Kaladp0046s0147, Kaladp0022s0186, Kaladp0003s0129, Kaladp0172s0034, Kaladp0098s0138, Kaladp0043s0300, Kaladp0050s0175, Kaladp0066s0018, Kaladp0037s0432, Kaladp0057s0087, Kaladp0010s0117, Kaladp0036s0061, Kaladp0064s0054, Kaladp0096s0041, Kaladp0037s0467, Kaladp0055s0439, Kaladp0046s0289, Kaladp0084s0080,
Kaladp0058s0531, Kaladp0964s0035, Kaladp0062s0046, Kaladp0095s0760, Kaladp0087s0068, Kaladp0040s0082, Kaladp0096s0065, Kaladp0024s0792, Kaladp0011s0614, Kaladp0054s0047, Kaladp0055s0202, Kaladp0070s0138, Kaladp0071s0153, Kaladp0042s0222, Kaladp1001s0001, Kaladp0094s0007, Kaladp0039s0076, Kaladp0048s0048, Kaladp0036s0092, Kaladp0674s0132, Kaladp0015s0031, Kaladp0053s0568, Kaladp0008s0073, Kaladp0087s0088, Kaladp0001s0091,
Kaladp0089s0077, Kaladp0964s0002, Kaladp0008s0234, Kaladp0033s0042, Kaladp0079s0150, Kaladp0021s0099, Kaladp0095s0667, Kaladp0018s0157, Kaladp0082s0185, Kaladp0015s0013, Kaladp0036s0180, Kaladp0095s0806, Kaladp0039s0168, Kaladp0038s0060, Kaladp0008s0167, Kaladp0008s0625, Kaladp0043s0209, Kaladp0057s0063, Kaladp0044s0068, Kaladp1295s0033, Kaladp0003s0029, Kaladp0068s0324, Kaladp0019s0130, Kaladp0281s0002, Kaladp0095s0516,
Kaladp0058s0573, Kaladp0043s0159, Kaladp0036s0265, Kaladp0038s0139, Kaladp0043s0238, Kaladp0059s0352, Kaladp0048s0946, Kaladp0092s0138, Kaladp0003s0096, Kaladp0039s0471, Kaladp0024s0141, Kaladp0008s0249, Kaladp0043s0090, Kaladp0048s0835, Kaladp1006s0005, Kaladp0027s0026, Kaladp0085s0026, Kaladp0058s0197, Kaladp0095s0353, Kaladp0012s0029, Kaladp0036s0043, Kaladp0062s0013, Kaladp0094s0020, Kaladp0046s0318, Kaladp0011s0760,
Kaladp0034s0121, Kaladp0074s0063, Kaladp0395s0016, Kaladp0011s0439, Kaladp0050s0003, Kaladp0039s0313, Kaladp0089s0110, Kaladp0071s0465, Kaladp0050s0008, Kaladp0225s0001, Kaladp1038s0012, Kaladp0011s0036, Kaladp0068s0119, Kaladp0102s0071, Kaladp0040s0168, Kaladp0024s0757, Kaladp0036s0085, Kaladp0098s0180, Kaladp0013s0039, Kaladp0037s0380, Kaladp0059s0048, Kaladp0056s0101, Kaladp0008s0568, Kaladp0518s0001, Kaladp0033s0261,
Kaladp0053s0532, Kaladp0050s0236, Kaladp0018s0305, Kaladp0046s0292, Kaladp0024s0445, Kaladp0049s0055, Kaladp0068s0269, Kaladp0886s0003, Kaladp0008s0333, Kaladp0068s0237, Kaladp0071s0430, Kaladp0008s0538, Kaladp0011s0751, Kaladp0809s0128, Kaladp0099s0097, Kaladp0515s0179, Kaladp0096s0040, Kaladp0092s0116, Kaladp0069s0100, Kaladp0053s0097, Kaladp0515s0006, Kaladp0035s0064, Kaladp0082s0122, Kaladp0199s0001, Kaladp0079s0126,
Kaladp0262s0032, Kaladp0095s0258, Kaladp0011s0106, Kaladp0249s0001, Kaladp0048s0408, Kaladp0045s0262, Kaladp0351s0028, Kaladp0008s0513, Kaladp0011s1165, Kaladp0086s0051, Kaladp0024s0486, Kaladp0033s0020, Kaladp0630s0001, Kaladp0032s0162, Kaladp0033s0002, Kaladp0098s0264, Kaladp0074s0001, Kaladp0809s0088, Kaladp0007s0089, Kaladp0090s0074, Kaladp0045s0378, Kaladp0617s0005, Kaladp0809s0018, Kaladp0101s0211, Kaladp0062s0208,
Kaladp0021s0006, Kaladp0043s0182, Kaladp0096s0155, Kaladp0008s0711, Kaladp0515s0192, Kaladp0071s0075, Kaladp0024s0597, Kaladp0008s0483, Kaladp0095s0575, Kaladp0791s0001, Kaladp0067s0280, Kaladp0058s0244, Kaladp0057s0075, Kaladp0011s1175, Kaladp0055s0008, Kaladp0011s1043, Kaladp0071s0280, Kaladp0060s0291, Kaladp0048s0631, Kaladp0009s0051, Kaladp0102s0155, Kaladp0050s0219, Kaladp0062s0055, Kaladp0022s0113, Kaladp0048s0880
